Pathway: Oxidative phosphorylation - Methylobacterium indicum
KEGG pathway mind00190
Organism: Methylobacterium indicum (Prokaryotes > Bacteria > Alphaproteobacteria > Methylobacterium)
The steps and any description are KEGG's general ones. This genome's genes are matched to them by orthology.
Class: Metabolism > Energy metabolism

Reactions:
- Succinate + Quinone => Fumarate + Hydroquinone. Quinone + Succinate <=> Hydroquinone + Fumarate (R02164, EC 1.3.5.1). Catalysed by succinate dehydrogenase flavoprotein subunit: sdhA (mvi_45530); succinate dehydrogenase iron-sulfur subunit: sdhB (mvi_45560); succinate dehydrogenase cytochrome b subunit: sdhC (mvi_45510); succinate dehydrogenase membrane anchor subunit: mvi_45520.
- Ubiquinone + NADH + H+ => Ubiquinol + NAD+. Ubiquinone + NADH + H+ + 4 H+ <=> Ubiquinol + NAD+ + 4 H+ (R11945, EC 7.1.1.2). Catalysed by NADH-quinone oxidoreductase subunit A: nuoA (mvi_50470); NADH-quinone oxidoreductase subunit B: nuoB (mvi_50460); NADH-quinone oxidoreductase subunit C: nuoC (mvi_50450); NADH-quinone oxidoreductase subunit D: nuoD (mvi_50440); NADH-quinone oxidoreductase subunit E: mvi_50430; NADH-quinone oxidoreductase subunit F: nuoF (mvi_50420); NADH-quinone oxidoreductase subunit G: nuoG (mvi_50410); NADH-quinone oxidoreductase subunit H: nuoH2 (mvi_50400); NADH-quinone oxidoreductase subunit I: nuoI (mvi_50390); NADH-quinone oxidoreductase subunit J: nuoJ (mvi_50380); NADH-quinone oxidoreductase subunit K: nuoK (mvi_50370); NADH-quinone oxidoreductase subunit L: mvi_50360; NADH-quinone oxidoreductase subunit M: mvi_50350; NADH-quinone oxidoreductase subunit N: nuoN (mvi_50340).

Other genes on the map:
- ndh (mvi_59990): NADH dehydrogenase [K03885; EC 1.6.5.9]
- petA (mvi_58800): ubiquinol-cytochrome c reductase iron-sulfur subunit [K00411; EC 7.1.1.8]
- mvi_58780: hypothetical protein [K00413]
- mvi_58790: cytochrome b [K00410, K00412]
- ctaB (mvi_21100): protoheme IX farnesyltransferase [K02257; EC 2.5.1.141]
- cyoD (mvi_19470): cytochrome o ubiquinol oxidase subunit IV [K02300]
- mvi_22450: hypothetical protein [K02277; EC 7.1.1.9]
- mvi_29960: hypothetical protein [K02277; EC 7.1.1.9]
- coxC (mvi_21070): cytochrome c oxidase subunit III [K02276; EC 7.1.1.9]
- mvi_22460: cytochrome c oxidase subunit III [K02276; EC 7.1.1.9]
- mvi_29950: cytochrome c oxidase subunit III [K02276; EC 7.1.1.9]
- ctaD (mvi_21110): cytochrome c oxidase subunit 1 [K02274; EC 7.1.1.9]
- mvi_22470: cytochrome c oxidase subunit 1 [K02274; EC 7.1.1.9]
- mvi_29940: cytochrome c oxidase subunit 1 [K02274; EC 7.1.1.9]
- coxB (mvi_21120): cytochrome c oxidase subunit 2 [K02275; EC 7.1.1.9]
- mvi_22480: cytochrome c oxidase subunit 2 [K02275; EC 7.1.1.9]
- coxB1 (mvi_29930): cytochrome c oxidase subunit 2 [K02275; EC 7.1.1.9]
- ctaG (mvi_21080): cytochrome c oxidase assembly protein CtaG [K02258]
- ctaA (mvi_10870): heme A synthase [K02259; EC 1.17.99.9]
- fixN (mvi_55930): cytochrome c oxidase subunit 1 [K00404; EC 7.1.1.9]
- fixO (mvi_55940): cytochrome c oxidase, cbb3-type subunit II [K00405]
- mvi_55950: hypothetical protein [K00407]
- fixP (mvi_55960): Cbb3-type cytochrome c oxidase subunit FixP [K00406]
- mvi_19460: cytochrome o ubiquinol oxidase subunit III [K02299]
- mvi_19450: cytochrome ubiquinol oxidase subunit I [K02298; EC 7.1.1.3]
- mvi_19440: cytochrome ubiquinol oxidase subunit II [K02297; EC 7.1.1.3]
- qxtA (mvi_22050): cytochrome ubiquinol oxidase subunit I [K00425; EC 7.1.1.7]
- mvi_22060: ubiquinol oxidase subunit II, cyanide insensitive [K00426; EC 7.1.1.7]
- mvi_03650: hypothetical protein [K08738]
- cycM (mvi_28640): cytochrome c family protein [K08738]
- mvi_41980: hypothetical protein [K08738]
- atpA (mvi_36190): ATP synthase subunit alpha [K02111; EC 7.1.2.2, 7.2.2.1]
- atpD (mvi_36170): ATP synthase subunit beta [K02112; EC 7.1.2.2, 7.2.2.1]
- atpG (mvi_36180): ATP synthase gamma chain [K02115]
- atpH (mvi_36200): ATP synthase subunit delta [K02113]
- atpC1 (mvi_36160): ATP synthase epsilon chain 1 [K02114]
- atpB (mvi_16640): ATP synthase subunit a [K02108]
- atpF2 (mvi_16660): ATP synthase subunit b 2 [K02109]
- atpF1 (mvi_16670): ATP synthase subunit b 1 [K02109]
- mvi_16650: F0F1 ATP synthase subunit C [K02110]
- ppa (mvi_29760): inorganic pyrophosphatase [K01507; EC 3.6.1.1]
- ppk (mvi_11100): polyphosphate kinase [K00937; EC 2.7.4.1]
- mvi_45360: polyphosphate kinase 2 [K22468; EC 2.7.4.34]

Modules complete in this genome:
- Cytochrome c oxidase, cbb3-type (M00156)
- NADH:quinone oxidoreductase, prokaryotes (M00144)
- Succinate dehydrogenase, prokaryotes (M00149)
- Cytochrome bc1 complex respiratory unit (M00151)
- Cytochrome c oxidase, prokaryotes (M00155)
- Cytochrome o ubiquinol oxidase (M00417)
- F-type ATPase, prokaryotes and chloroplasts (M00157)
